EMBL GEMs Lysinibacillus manganicus DSM 26584: Threonine and Lysine Metabolism
Organism: Lysinibacillus manganicus DSM 26584
13 reactions and 20 genes.
The model file names no subsystems; reactions are grouped by the subsystem or pathway that their identifiers have in BiGG, VMH, KEGG or MetaCyc, so a group may be only a fragment of its pathway.

1. Aspartate kinase, EC 2.7.2.4
   L-Aspartate + ATP ⇌ 4-Phospho-L-aspartate + ADP  (cytosol)
   Genes: WP_036185704.1 or WP_036186013.1

2. Aspartate-semialdehyde dehydrogenase, EC 1.2.1.11
   L-Aspartate 4-semialdehyde + NADP+ + Phosphate ⇌ 4-Phospho-L-aspartate + H+ + NADPH  (cytosol)
   Genes: WP_036189712.1

3. Homoserine dehydrogenase (NADPH), EC 1.1.1.3
   L-Homoserine + NADP+ ⇌ L-Aspartate 4-semialdehyde + H+ + NADPH  (cytosol)
   Genes: WP_036184315.1

4. Dihydrodipicolinate synthase
   L-Aspartate 4-semialdehyde + Pyruvate → 2,3-Dihydrodipicolinate + H+ + 2 H2O  (cytosol)
   Genes: WP_036184904.1

5. Dihydrodipicolinate reductase (NADPH), EC 1.3.1.26
   2,3-Dihydrodipicolinate + H+ + NADPH → NADP+ + 2,3,4,5-Tetrahydrodipicolinate  (cytosol)
   Genes: WP_036183732.1

6. Tetrahydrodipicolinate succinylase, EC 2.3.1.117
   H2O + Succinyl-CoA + 2,3,4,5-Tetrahydrodipicolinate → CoA + N-Succinyl-2-L-amino-6-oxoheptanedioate  (cytosol)
   Genes: WP_036182806.1

7. Succinyldiaminopimelate transaminase, EC 2.6.1.17
   2-Oxoglutarate + N-Succinyl-LL-2,6-diaminoheptanedioate ⇌ L-Glutamate + N-Succinyl-2-L-amino-6-oxoheptanedioate  (cytosol)
   Genes: WP_036185583.1

8. Homoserine kinase, EC 2.7.1.39
   ATP + L-Homoserine → ADP + H+ + O-Phospho-L-homoserine  (cytosol)
   Genes: WP_036187399.1

9. Threonine synthase, EC 4.2.3.1
   H2O + O-Phospho-L-homoserine → Phosphate + L-Threonine  (cytosol)
   Genes: WP_036187397.1 or WP_036187928.1

10. Succinyl-diaminopimelate desuccinylase, EC 3.5.1.18
   H2O + N-Succinyl-LL-2,6-diaminoheptanedioate → LL-2,6-Diaminoheptanedioate + Succinate  (cytosol)
   Genes: WP_036186688.1 or WP_036187940.1 or WP_036189930.1 or WP_036190028.1 or WP_052123986.1

11. Diaminopimelate epimerase, EC 5.1.1.7
   LL-2,6-Diaminoheptanedioate ⇌ Meso-2,6-Diaminoheptanedioate  (cytosol)
   Genes: WP_036185629.1

12. Diaminopimelate decarboxylase, EC 4.1.1.20
   Meso-2,6-Diaminoheptanedioate + H+ → CO2 + L-Lysine  (cytosol)
   Genes: WP_036183890.1 or WP_036189314.1

13. Lysine decarboxylase, EC 4.1.1.18
   H+ + L-Lysine → 1,5-Diaminopentane + CO2  (cytosol)
   Genes: WP_036189071.1

Genes: WP_036189712.1, WP_036185704.1, WP_036186013.1, WP_036183890.1, WP_036189314.1, WP_036185629.1, WP_036183732.1, WP_036184904.1, WP_036184315.1, WP_036187399.1, WP_036189071.1, WP_036186688.1, WP_036187940.1, WP_036189930.1, WP_036190028.1, WP_052123986.1, WP_036185583.1, WP_036182806.1, WP_036187397.1, WP_036187928.1